oleate biosynthesis IV (anaerobic)

Organism: Streptococcus thermophilus CBC-S77
Source: Streptococcus_thermophilus_CBC_S77_PGDB PathoLogic 1.0 (computationally predicted pathway/genome database)

Identifier: PWY-7664
Synonyms: cis-7-hexadecenoate biosynthesis; cis-9-octadecenoate biosynthesis; (7Z)-hexadec-7-enoate biosynthesis; (9Z)-octadec-9-enoate biosynthesis; (7Z)-hexadecenoate biosynthesis; (9Z)-octadecenoate biosynthesis
Pathway class: Oleate Biosynthesis
Linked pathways: an oleoyl-[acp] -> gondoate biosynthesis (anaerobic)
Evidence: computational

Reactions in order:
1. a (3R)-3-hydroxydodecanoyl-[acp] => a (2E)-dodec-2-enoyl-[acp] + H2O (EC 4.2.1.59; RXN-9533)
   enzyme: 3-hydroxyacyl-[acyl-carrier-protein] dehydratase FabZ, encoded by fabZ (NDNNOAAD_01146)
2. a (2E)-dodec-2-enoyl-[acp] => a (3Z)-dodec-3-enoyl-[acp] (EC 5.3.3.14; RXN-16614)
   enzyme: Trans-2-decenoyl-[acyl-carrier-protein] isomerase, encoded by fabM (NDNNOAAD_01155)
3. a (3Z)-dodec-3-enoyl-[acp] + a malonyl-[acp] + H+ => a (5Z)-3-oxo-tetradec-5-enoyl-[acp] + a soluble [acyl-carrier protein] + CO2 (EC 2.3.1.179, 2.3.1.41; RXN-16615)
   enzyme: 3-oxoacyl-[acyl-carrier-protein] synthase 2, encoded by fabF (NDNNOAAD_01148)
4. a (5Z)-3-oxo-tetradec-5-enoyl-[acp] [cytosol] + NADPH [cytosol] + H+ [cytosol] => a (3R,5Z)-3-hydroxy-tetradec-5-enoyl-[acp] [cytosol] + NADP+ [cytosol] (EC 1.1.1.100; RXN-16616)
   enzyme: 3-oxoacyl-[acyl-carrier-protein] reductase FabG, encoded by fabG (NDNNOAAD_01149)
5. a (3R,5Z)-3-hydroxy-tetradec-5-enoyl-[acp] [cytosol] => a (2E,5Z)-tetradeca-2,5-dienoyl-[acp] [cytosol] + H2O [cytosol] (EC 4.2.1.59; RXN-16619)
   enzyme: 3-hydroxyacyl-[acyl-carrier-protein] dehydratase FabZ, encoded by fabZ (NDNNOAAD_01146)
6. a (2E,5Z)-tetradeca-2,5-dienoyl-[acp] [cytosol] + NADH [cytosol] + H+ [cytosol] => a (5Z)-tetradec-5-enoyl-[acp] [cytosol] + NAD+ [cytosol] (EC 1.3.1.9; RXN-16620)
   no enzyme is linked to this step in the database
7. a (5Z)-tetradec-5-enoyl-[acp] + a malonyl-[acp] + H+ => a (7Z)-3-oxo-hexadec-7-enoyl-[acp] + a soluble [acyl-carrier protein] + CO2 (EC 2.3.1.179, 2.3.1.41; RXN-16621)
   enzyme: 3-oxoacyl-[acyl-carrier-protein] synthase 2, encoded by fabF (NDNNOAAD_01148)
8. a (7Z)-3-oxo-hexadec-7-enoyl-[acp] [cytosol] + NADPH [cytosol] + H+ [cytosol] => a (3R,7Z)-3-hydroxy-hexadec-7-enoyl-[acp] [cytosol] + NADP+ [cytosol] (EC 1.1.1.100; RXN-16622)
   enzyme: 3-oxoacyl-[acyl-carrier-protein] reductase FabG, encoded by fabG (NDNNOAAD_01149)
9. a (3R,7Z)-3-hydroxy-hexadec-7-enoyl-[acp] [cytosol] => a (2E,7Z)-hexadeca-2,7-dienoyl-[acp] [cytosol] + H2O [cytosol] (EC 4.2.1.59; RXN-16623)
   enzyme: 3-hydroxyacyl-[acyl-carrier-protein] dehydratase FabZ, encoded by fabZ (NDNNOAAD_01146)
10. a (2E,7Z)-hexadeca-2,7-dienoyl-[acp] [cytosol] + NADH [cytosol] + H+ [cytosol] => a (7Z)-hexadec-7-enoyl-[acp] [cytosol] + NAD+ [cytosol] (EC 1.3.1.9; RXN-16624)
   no enzyme is linked to this step in the database
11. a (7Z)-hexadec-7-enoyl-[acp] + a malonyl-[acp] + H+ => a (9Z)-3-oxo-octadec-9-enoyl-[acp] + a soluble [acyl-carrier protein] + CO2 (EC 2.3.1.179, 2.3.1.41; RXN-16625)
   enzyme: 3-oxoacyl-[acyl-carrier-protein] synthase 2, encoded by fabF (NDNNOAAD_01148)
12. a (9Z)-3-oxo-octadec-9-enoyl-[acp] [cytosol] + NADPH [cytosol] + H+ [cytosol] => a (3R,9Z)-3-hydroxy-octadec-9-enoyl-[acp] [cytosol] + NADP+ [cytosol] (EC 1.1.1.100; RXN-16626)
   enzyme: 3-oxoacyl-[acyl-carrier-protein] reductase FabG, encoded by fabG (NDNNOAAD_01149)
13. a (3R,9Z)-3-hydroxy-octadec-9-enoyl-[acp] [cytosol] => a (2E,9Z)-octadeca-2,9-dienoyl-[acp] [cytosol] + H2O [cytosol] (EC 4.2.1.59; RXN-16627)
   enzyme: 3-hydroxyacyl-[acyl-carrier-protein] dehydratase FabZ, encoded by fabZ (NDNNOAAD_01146)
14. a (2E,9Z)-octadeca-2,9-dienoyl-[acp] + NADH + H+ => an oleoyl-[acp] + NAD+ (EC 1.3.1.9; RXN-16628)
   no enzyme is linked to this step in the database

Genes (4): fabZ, fabM, fabF, fabG
